# Nucleotide metabolism > pyrimidines > catabolism

Organism: Davidia involucrata
Source: MapMan bin assignment (PLAZA 5.0)

Nucleotide metabolism > pyrimidines > catabolism > 5'-nucleotidase (2):
- Dinv03812
- Dinv06042

Nucleotide metabolism > pyrimidines > catabolism > cytidine deaminase (4):
Dinv21872, Dinv32123, Dinv36756, Dinv42311

Nucleotide metabolism > pyrimidines > catabolism > dihydropyrimidine dehydrogenase (PYD1) (1):
Dinv05998

Nucleotide metabolism > pyrimidines > catabolism > dihydopyrimidine aminohydrolase (PYD2) (2):
Dinv36161 Dinv15025

Nucleotide metabolism > pyrimidines > catabolism > beta-ureidopropionase (PYD3) (1):
Dinv24147

Nucleotide metabolism > pyrimidines > catabolism > alanine aminotransferase (PYD4) (5):
- Dinv03447
- Dinv12250
- Dinv21968
- Dinv25296
- Dinv35444

Nucleotide metabolism > pyrimidines > catabolism > pseudouridine catabolic pathway (2):
Dinv22149 Dinv42087

Identifier: 6.2.4
Parent bin: Nucleotide metabolism > pyrimidines
Child terms with annotated genes: Nucleotide metabolism > pyrimidines > catabolism > 5'-nucleotidase (2); Nucleotide metabolism > pyrimidines > catabolism > cytidine deaminase (4); Nucleotide metabolism > pyrimidines > catabolism > dihydropyrimidine dehydrogenase (PYD1) (1); Nucleotide metabolism > pyrimidines > catabolism > dihydopyrimidine aminohydrolase (PYD2) (2); Nucleotide metabolism > pyrimidines > catabolism > beta-ureidopropionase (PYD3) (1); Nucleotide metabolism > pyrimidines > catabolism > alanine aminotransferase (PYD4) (5); Nucleotide metabolism > pyrimidines > catabolism > pseudouridine catabolic pathway (2)
